Organism: Mus musculus
Source: Rat Genome Database disease ontology annotations
Evidence codes: ISO sequence orthology

Genes annotated directly (1):
- Slc10a1 (solute carrier family 10 (sodium/bile acid cotransporter family), member 1): ISO from OMIM; ISO from ClinVar PMID:24867799

Disease: familial hypercholanemia 2
A steroid inherited metabolic disorder characterized by persistently increased plasma levels of conjugated bile salts apparent from infancy that has material basis in homozygous or compound heterozygous mutation in the SLC10A1 gene on chromosome 14q24.
Identifier: DOID:0061182
Synonyms: FHCA2; NTCP deficiency; SLC10A1-RELATED CONDITION
Parent terms: is a autosomal recessive disease; is a Familial Hypercholanemia
